Organism: Winogradskyella flava. Proteins placed by automatic annotation (unreviewed entries).

Sub-pathway: (S)-tetrahydrodipicolinate from L-aspartate
Step 1 of 4: aspartate kinase (EC 2.7.2.4). Genes: H7F21_03265 (A0A842IPH4), H7F21_02905 (A0A842IRE6)
  L-aspartate + ATP = 4-phospho-L-aspartate + ADP [RHEA:23776]
Step 1 of 4: aspartate kinase (EC 2.7.2.4); homoserine dehydrogenase (EC 1.1.1.3). Genes: thrA (H7F21_04910, A0A842IP34)
  L-aspartate + ATP = 4-phospho-L-aspartate + ADP [RHEA:23776]
  L-homoserine + NAD(+) = L-aspartate 4-semialdehyde + NADH + H(+) [RHEA:15757]
  L-homoserine + NADP(+) = L-aspartate 4-semialdehyde + NADPH + H(+) [RHEA:15761]
Step 2 of 4: aspartate-semialdehyde dehydrogenase (EC 1.2.1.11). Genes: asd (H7F21_02550, A0A842IR65)
  L-aspartate 4-semialdehyde + phosphate + NADP(+) = 4-phospho-L-aspartate + NADPH + H(+) [RHEA:24284]
Step 3 of 4: 4-hydroxy-tetrahydrodipicolinate synthase (EC 4.3.3.7). Genes: dapA (H7F21_10265, A0A842IVW4)
  L-aspartate 4-semialdehyde + pyruvate = (2S,4S)-4-hydroxy-2,3,4,5-tetrahydrodipicolinate + H2O + H(+) [RHEA:34171]
Step 4 of 4: 4-hydroxy-tetrahydrodipicolinate reductase (EC 1.17.1.8). Genes: dapB (H7F21_11645, A0A842IUC7)
  (S)-2,3,4,5-tetrahydrodipicolinate + NAD(+) + H2O = (2S,4S)-4-hydroxy-2,3,4,5-tetrahydrodipicolinate + NADH + H(+) [RHEA:35323]
  (S)-2,3,4,5-tetrahydrodipicolinate + NADP(+) + H2O = (2S,4S)-4-hydroxy-2,3,4,5-tetrahydrodipicolinate + NADPH + H(+) [RHEA:35331]

Sub-pathway: DL-2,6-diaminopimelate from LL-2,6-diaminopimelate
Step 1 of 1: diaminopimelate epimerase (EC 5.1.1.7). Genes: dapF (H7F21_10385, A0A842IR50)
  (2S,6S)-2,6-diaminopimelate = meso-2,6-diaminopimelate [RHEA:15393]

Sub-pathway: L-lysine from DL-2,6-diaminopimelate
Step 1 of 1: diaminopimelate decarboxylase (EC 4.1.1.20). Genes: lysA (H7F21_11080, A0A842IV63)
  meso-2,6-diaminopimelate + H(+) = L-lysine + CO2 [RHEA:15101]

Pathway: L-lysine biosynthesis via DAP pathway (amino-acid biosynthesis) in Winogradskyella flava.
